One subsystem of AGORA2 Enterococcus faecalis ERR1203921, a genome-scale metabolic model of Enterococcus faecalis ERR1203921, version 2.01: 8 reactions and 4 genes.

1. Acetyl-L,L-diaminopimelate aminotransferase, EC 2.6.1.-
   2-Oxoglutarate + N6-Acetyl-LL-2,6-diaminoheptanedioate <=> N Acetyl L 2 amino 6 oxopimelate + L-glutamate  (cytosol)
   Genes: ERR1203921.contigs.RAST.CDS.203

2. N-acetyl-L,L-diaminopimelate deacetylase irreversible
   Water + N6-Acetyl-LL-2,6-diaminoheptanedioate => LL-2,6-Diaminoheptanedioate + Acetate  (cytosol)
   Genes: ERR1203921.contigs.RAST.CDS.1431

3. diaminopimelate epimerase, EC 5.1.1.7
   LL-2,6-Diaminoheptanedioate <=> meso-2,6-Diaminoheptanedioate  (cytosol)
   Genes: ERR1203921.contigs.RAST.CDS.2235

4. diaminopimelate decarboxylase, EC 4.1.1.20
   meso-2,6-Diaminoheptanedioate + proton => Carbon dioxide + L-lysine  (cytosol)
   Genes: ERR1203921.contigs.RAST.CDS.2010

5. lysine decarboxylase, EC 4.1.1.18
   proton + L-lysine => 1,5-Diaminopentane + Carbon dioxide  (cytosol)

6. dihydrodipicolinate synthase, EC 4.3.3.7
   L-Aspartate 4-semialdehyde + Pyruvate => 2,3-Dihydrodipicolinate + 2 Water + proton  (cytosol)

7. dihydrodipicolinate reductase (NADPH), EC 1.3.1.26
   2,3-Dihydrodipicolinate + proton + Nicotinamide adenine dinucleotide phosphate - reduced => Nicotinamide adenine dinucleotide phosphate + 2,3,4,5-Tetrahydrodipicolinate  (cytosol)

8. L-2-Amino-6-oxopimelate conversion to 2,3,4,5-Tetrahydrodipicolinate (spontaneous)
   L-2-Amino-6-oxopimelate => Water + proton + 2,3,4,5-Tetrahydrodipicolinate  (cytosol)

Subsystem: Lysine metabolism